Organism: Pyrus ussuriensis x Pyrus communis. Proteins placed by automatic annotation (unreviewed entries).

Member: long-chain-fatty-acid--CoA ligase (EC 6.2.1.3). Genes: D8674_009869 (A0A5N5F978), D8674_004024 (A0A5N5FIQ5), D8674_011923 (A0A5N5G040), D8674_039529 (A0A5N5H3M0), D8674_017040 (A0A5N5HIR2), D8674_029158 (A0A5N5I320), D8674_026277 (A0A5N5I9H5)
  a long-chain fatty acid + ATP + CoA = a long-chain fatty acyl-CoA + AMP + diphosphate [RHEA:15421]
Other members. Genes: D8674_022264 (A0A5N5GJE1), D8674_023433 (A0A5N5H4Y7), D8674_025030 (A0A5N5H5J1), D8674_007539 (A0A5N5HX08)

Pathway: fatty acid metabolism (lipid metabolism) in Pyrus ussuriensis x Pyrus communis.
